One subsystem of Path2Models BMID000000142098, a genome-scale metabolic model of Mycobacterium liflandii (strain 128FXT): 7 reactions and 10 genes.
The model assigns no subsystems; reactions are grouped by the KEGG pathway of their KEGG reaction, so a group may be only a fragment of its pathway. Arrows are two-way because the pipeline did not curate directions.

reaction | equation | compartment | EC | gene rule | PMID
L-Alanine:NAD+ oxidoreductase (deaminating) | H2O + L-alanine zwitterion + NAD(+) <=> H(+) + NADH(2-) + NH4(+) + pyruvate | intracellular | 1.4.1.1 | MULP_02099 or MULP_00603 | -
L-glutamate:NAD+ oxidoreductase (deaminating) | H2O + NAD(+) + L-glutamate <=> H(+) + NADH(2-) + NH4(+) + 2-oxoglutarate | intracellular | 1.4.1.2, 1.4.1.3, 1.4.1.4 | MULP_04069 or MULP_05693 or MULP_05694 | -
Taurine, 2-oxoglutarate:O2 oxidoreductase (sulfite-forming) | CO(2) + ammonioacetaldehyde + succinate(2-) + HSO(3)(-) <=> 2-oxoglutarate + taurine + dioxygen | intracellular | 1.14.11.17 | MULP_01282 | -
3-Sulfo-L-alanine carboxy-lyase (taurine-forming) | H(+) + L-cysteate(1-) <=> CO(2) + taurine | intracellular | 4.1.1.-, 4.1.1.15, 4.1.1.29 | MULP_01250 | -
3-Sulfino-L-alanine carboxy-lyase | H(+) + 3-sulfino-L-alanine <=> CO(2) + hypotaurine zwitterion | intracellular | 4.1.1.15, 4.1.1.29 | MULP_01250 | -
(5-L-glutamyl)-peptide:taurine 5-glutamyltransferase | taurine + (5-L-Glutamyl)-peptide <=> a peptide + 5-Glutamyl-taurine | intracellular | 2.3.2.2 | MULP_03963 or MULP_05161 | -
ATP:acetate phosphotransferase | acetyl phosphate(2-) + ADP <=> acetate + ATP | intracellular | 2.7.2.1, 2.7.2.15 | MULP_00711 | -

Genes: MULP_02099, MULP_00603, MULP_04069, MULP_05693, MULP_05694, MULP_01282, MULP_01250, MULP_03963, MULP_05161, MULP_00711

Subsystem: Taurine and hypotaurine metabolism